Exopolysaccharide biosynthesis - Staphylococcus pasteuri
KEGG pathway spas00543
Organism: Staphylococcus pasteuri (Prokaryotes > Bacteria > Bacilli > Staphylococcus)
Genes are placed on KEGG's reference pathway by orthology. The organism may not use every step.
Class: Metabolism > Glycan biosynthesis and metabolism

Extracellular polysaccharides or exopolysaccharides (EPS) are diverse macromolecules synthesized by microorganisms and secreted into the surrounding environment. Major parts of biofilms for bacterial communities are formed by exopolysaccharides, such as colonic acid, alginate, Psl polysaccharide, poly-N-acetyl-glucosamine and vibrio polysaccharide. Other examples of EPSs include amylovoran and stewartan in plant-pathogenic bacteria, as well as industrially used xanthan.

Genes
* STP1_1834: putative glycosyl transferase family 4 [K02851; EC 2.7.8.33, 2.7.8.35]
* STP1_1610: serine O-acetyltransferase [K00640; EC 2.3.1.30]
